A KEGG organism pathway
Organism: Ectopseudomonas hydrolytica (Prokaryotes > Bacteria > other Gammaproteobacteria > Ectopseudomonas)
The steps and any description are KEGG's general ones. This genome's genes are matched to them by orthology.
Only part of this genome's gene assignments is listed here.

Interactions and regulation (reference wiring, genes placed by orthology):
* C18G peptide activates NLY38_07820 [phoQ].
* NLY38_04180 [acrA] group (NLY38_04180 [acrA], NLY38_06065 [acrA], NLY38_14875 [acrA], NLY38_21040 [acrA]) binds NLY38_04185 [acrB] group (NLY38_04185 [acrB], NLY38_06060 [acrB], NLY38_14870 [acrB], NLY38_21045 [acrB]).
* The complex of NLY38_04180 [acrA] group + NLY38_04185 [acrB] group binds NLY38_03030 [tolC].
* lpxA activates KDO2-lipid A.

Genes:
* lpxA (NLY38_07485): UDP-N-acetylglucosamine acyltransferase [K00677; EC 2.3.1.129]
* NLY38_04180: efflux RND transporter periplasmic adaptor subunit [K03585]
* NLY38_06065: efflux RND transporter periplasmic adaptor subunit [K03585]
* NLY38_14875: efflux RND transporter periplasmic adaptor subunit [K03585]
* NLY38_21040: efflux RND transporter periplasmic adaptor subunit [K03585]
* NLY38_07820: ATP-binding protein [K07637; EC 2.7.13.3]
* NLY38_03030: TolC family outer membrane protein [K12340]
* NLY38_04185: multidrug efflux RND transporter permease subunit [K18138]
* NLY38_06060: multidrug efflux RND transporter permease subunit [K18138]
* NLY38_14870: efflux RND transporter permease subunit [K18138]
* NLY38_21045: efflux RND transporter permease subunit [K18138]

Name of this pathway: Cationic antimicrobial peptide (CAMP) resistance - Ectopseudomonas hydrolytica
KEGG pathway phf01503
Class: Human Diseases > Drug resistance: antimicrobial
